A KEGG organism pathway
Organism: Nonlabens sp. MB-3u-79 (Prokaryotes > Bacteria > Bacteroidota > Nonlabens)
Projected from a reference pathway through KEGG orthologs, so not all of it need apply to this organism.

## Reaction sequence 1
Step 1: Pyruvate + Thiamin diphosphate => 2-(alpha-Hydroxyethyl)thiamine diphosphate. Pyruvate + Thiamin diphosphate <=> 2-(alpha-Hydroxyethyl)thiamine diphosphate + CO2 (R00014, EC 1.2.4.1). Catalysed by pyruvate dehydrogenase E1 component subunit alpha: pdhA (CW736_02205); pyruvate dehydrogenase E1 component subunit beta: CW736_06280.
Step 2: 2-(alpha-Hydroxyethyl)thiamine diphosphate + Enzyme N6-(lipoyl)lysine <=> [Dihydrolipoyllysine-residue acetyltransferase] S-acetyldihydrolipoyllysine + Thiamin diphosphate (R03270, EC 1.2.4.1). Catalysed by pyruvate dehydrogenase E1 component subunit alpha: pdhA; pyruvate dehydrogenase E1 component subunit beta: CW736_06280.
Step 3: [Dihydrolipoyllysine-residue acetyltransferase] S-acetyldihydrolipoyllysine => Acetyl-CoA + Enzyme N6-(dihydrolipoyl)lysine. Acetyl-CoA + Enzyme N6-(dihydrolipoyl)lysine <=> CoA + [Dihydrolipoyllysine-residue acetyltransferase] S-acetyldihydrolipoyllysine (R02569, EC 2.3.1.12). Catalysed by pyruvate dehydrogenase E2 component (dihydrolipoyllysine-residue acetyltransferase): CW736_02200.
- Alternative to steps 1-3: Pyruvate => Acetyl-CoA. Pyruvate + CoA + NAD+ <=> Acetyl-CoA + CO2 + NADH + H+ (R00209, EC 1.2.1.104). Catalysed by pyruvate dehydrogenase E1 component subunit alpha: pdhA; pyruvate dehydrogenase E1 component subunit beta: CW736_06280; dihydrolipoyl dehydrogenase: lpdA (CW736_09120), lpdA (CW736_01050); pyruvate dehydrogenase E2 component (dihydrolipoyllysine-residue acetyltransferase): CW736_02200.
Step 4: Enzyme N6-(dihydrolipoyl)lysine <=> Enzyme N6-(lipoyl)lysine. Enzyme N6-(dihydrolipoyl)lysine + NAD+ <=> Enzyme N6-(lipoyl)lysine + NADH + H+ (R07618, EC 1.8.1.4). Catalysed by dihydrolipoyl dehydrogenase: lpdA.

## Reaction sequence 2
Step 1: Octanoyl-[acp] => [Lipoyl-carrier protein E2]-N6-octanoyl-L-lysine. Octanoyl-[acp] + Lipoyl-carrier protein E2 <=> [Lipoyl-carrier protein E2]-N6-octanoyl-L-lysine + Acyl-carrier protein (R12427, EC 2.3.1.181). Catalysed by lipoyl(octanoyl) transferase: CW736_00810.
Step 2: [Lipoyl-carrier protein E2]-N6-octanoyl-L-lysine => Enzyme N6-(dihydrolipoyl)lysine. [Lipoyl-carrier protein E2]-N6-octanoyl-L-lysine + [Fe-S] cluster scaffold protein carrying a [4Fe-4S]2+ cluster + 2 S-Adenosyl-L-methionine + 2 Reduced [2Fe-2S] ferredoxin + 8 H+ <=> Enzyme N6-(dihydrolipoyl)lysine + [Fe-S] cluster scaffold protein + 2 Hydrogen sulfide + 4 Fe2+ + 2 L-Methionine + 2 5'-Deoxyadenosine + 2 Oxidized [2Fe-2S] ferredoxin (R12423, EC 2.8.1.8). Catalysed by lipoyl synthase: lipA (CW736_07150).
Step 3: From the substrate of step 1: Octanoyl-[acp] => [Glycine cleavage system H]-N6-octanoyl-L-lysine. Octanoyl-[acp] + Glycine cleavage system H <=> [Glycine cleavage system H]-N6-octanoyl-L-lysine + Acyl-carrier protein (R12428, EC 2.3.1.181). Catalysed by lipoyl(octanoyl) transferase: CW736_00810.
Step 4: [Glycine cleavage system H]-N6-octanoyl-L-lysine => Dihydrolipoylprotein. [Glycine cleavage system H]-N6-octanoyl-L-lysine + [Fe-S] cluster scaffold protein carrying a [4Fe-4S]2+ cluster + 2 S-Adenosyl-L-methionine + 2 Reduced [2Fe-2S] ferredoxin + 8 H+ <=> Dihydrolipoylprotein + [Fe-S] cluster scaffold protein + 2 Hydrogen sulfide + 4 Fe2+ + 2 L-Methionine + 2 5'-Deoxyadenosine + 2 Oxidized [2Fe-2S] ferredoxin (R12424, EC 2.8.1.8). Catalysed by lipoyl synthase: lipA.

## Reaction sequence 3
Step 1: Glycine + Lipoylprotein <=> [Protein]-S8-aminomethyldihydrolipoyllysine + CO2 (R03425, EC 1.4.4.2). Catalysed by glycine cleavage system P protein (glycine dehydrogenase): gcvP (CW736_13420).
Step 2: [Protein]-S8-aminomethyldihydrolipoyllysine + Tetrahydrofolate <=> Dihydrolipoylprotein + 5,10-Methylenetetrahydrofolate + Ammonia (R04125, EC 2.1.2.10). Catalysed by glycine cleavage system T protein (aminomethyltransferase): gcvT (CW736_09525).
Step 3: Dihydrolipoylprotein <=> Lipoylprotein. Dihydrolipoylprotein + NAD+ <=> Lipoylprotein + NADH + H+ (R03815, EC 1.8.1.4). Catalysed by dihydrolipoyl dehydrogenase: lpdA.
Step 4: From the substrate of step 2: Glycine + Tetrahydrofolate => Ammonia + 5,10-Methylenetetrahydrofolate. Glycine + Tetrahydrofolate + NAD+ <=> 5,10-Methylenetetrahydrofolate + Ammonia + CO2 + NADH + H+ (R01221, EC 1.4.1.27). Catalysed by glycine cleavage system P protein (glycine dehydrogenase): gcvP; dihydrolipoyl dehydrogenase: lpdA; glycine cleavage system T protein (aminomethyltransferase): gcvT; glycine cleavage system H protein: gcvH (CW736_02975).

## Further reactions
- 2-Oxoglutarate + Thiamin diphosphate => 3-Carboxy-1-hydroxypropyl-ThPP. 2-Oxoglutarate + Thiamin diphosphate <=> 3-Carboxy-1-hydroxypropyl-ThPP + CO2 (R00621, EC 1.2.4.2). Catalysed by 2-oxoglutarate dehydrogenase E1 component: CW736_03210.
- 3-Carboxy-1-hydroxypropyl-ThPP + Enzyme N6-(lipoyl)lysine <=> [Dihydrolipoyllysine-residue succinyltransferase] S-succinyldihydrolipoyllysine + Thiamin diphosphate (R03316, EC 1.2.4.2). Catalysed by 2-oxoglutarate dehydrogenase E1 component: CW736_03210.
- Links Thiamin diphosphate + 3-Methyl-2-oxobutanoic acid and 2-Methyl-1-hydroxypropyl-ThPP. 3-Methyl-2-oxobutanoic acid + Thiamin diphosphate <=> 2-Methyl-1-hydroxypropyl-ThPP + CO2 (R07599, EC 1.2.4.4). Catalysed by 2-oxoisovalerate dehydrogenase E1 component: CW736_10900, CW736_00890.
- Links 2-Methyl-1-hydroxypropyl-ThPP + Enzyme N6-(lipoyl)lysine and Thiamin diphosphate + [Dihydrolipoyllysine-residue (2-methylpropanoyl)transferase] S-(2-methylpropanoyl)dihydrolipoyllysine. 2-Methyl-1-hydroxypropyl-ThPP + Enzyme N6-(lipoyl)lysine <=> [Dihydrolipoyllysine-residue (2-methylpropanoyl)transferase] S-(2-methylpropanoyl)dihydrolipoyllysine + Thiamin diphosphate (R07600, EC 1.2.4.4). Catalysed by 2-oxoisovalerate dehydrogenase E1 component: CW736_10900, CW736_00890.
- Links Thiamin diphosphate + 4-Methyl-2-oxopentanoate and 3-Methyl-1-hydroxybutyl-ThPP. 4-Methyl-2-oxopentanoate + Thiamin diphosphate <=> 3-Methyl-1-hydroxybutyl-ThPP + CO2 (R07601, EC 1.2.4.4). Catalysed by 2-oxoisovalerate dehydrogenase E1 component: CW736_10900, CW736_00890.
- Links 3-Methyl-1-hydroxybutyl-ThPP + Enzyme N6-(lipoyl)lysine and Thiamin diphosphate + [Dihydrolipoyllysine-residue (2-methylpropanoyl)transferase] S-(3-methylbutanoyl)dihydrolipoyllysine. 3-Methyl-1-hydroxybutyl-ThPP + Enzyme N6-(lipoyl)lysine <=> [Dihydrolipoyllysine-residue (2-methylpropanoyl)transferase] S-(3-methylbutanoyl)dihydrolipoyllysine + Thiamin diphosphate (R07602, EC 1.2.4.4). Catalysed by 2-oxoisovalerate dehydrogenase E1 component: CW736_10900, CW736_00890.
- Links Thiamin diphosphate + (S)-3-Methyl-2-oxopentanoic acid and 2-Methyl-1-hydroxybutyl-ThPP. (S)-3-Methyl-2-oxopentanoic acid + Thiamin diphosphate <=> 2-Methyl-1-hydroxybutyl-ThPP + CO2 (R07603, EC 1.2.4.4). Catalysed by 2-oxoisovalerate dehydrogenase E1 component: CW736_10900, CW736_00890.
- Links 2-Methyl-1-hydroxybutyl-ThPP + Enzyme N6-(lipoyl)lysine and Thiamin diphosphate + [Dihydrolipoyllysine-residue (2-methylpropanoyl)transferase] S-(2-methylbutanoyl)dihydrolipoyllysine. 2-Methyl-1-hydroxybutyl-ThPP + Enzyme N6-(lipoyl)lysine <=> [Dihydrolipoyllysine-residue (2-methylpropanoyl)transferase] S-(2-methylbutanoyl)dihydrolipoyllysine + Thiamin diphosphate (R07604, EC 1.2.4.4). Catalysed by 2-oxoisovalerate dehydrogenase E1 component: CW736_10900, CW736_00890.
- [Dihydrolipoyllysine-residue succinyltransferase] S-glutaryldihydrolipoyllysine => Enzyme N6-(dihydrolipoyl)lysine + Glutaryl-CoA. Glutaryl-CoA + Enzyme N6-(dihydrolipoyl)lysine <=> CoA + [Dihydrolipoyllysine-residue succinyltransferase] S-glutaryldihydrolipoyllysine (R02571, EC 2.3.1.61). Catalysed by 2-oxoglutarate dehydrogenase E2 component (dihydrolipoamide succinyltransferase): CW736_03205, CW736_00895, CW736_01465.
- [Dihydrolipoyllysine-residue succinyltransferase] S-succinyldihydrolipoyllysine => Succinyl-CoA + Enzyme N6-(dihydrolipoyl)lysine. Succinyl-CoA + Enzyme N6-(dihydrolipoyl)lysine <=> CoA + [Dihydrolipoyllysine-residue succinyltransferase] S-succinyldihydrolipoyllysine (R02570, EC 2.3.1.61). Catalysed by 2-oxoglutarate dehydrogenase E2 component (dihydrolipoamide succinyltransferase): CW736_03205, CW736_00895, CW736_01465.
- (R)-Lipoate => Lipoyl-AMP. ATP + (R)-Lipoate <=> Diphosphate + Lipoyl-AMP (R07770, EC 6.3.1.20). Catalysed by lipoate---protein ligase: CW736_02095.
- Octanoic acid => [Lipoyl-carrier protein E2]-N6-octanoyl-L-lysine. ATP + Octanoic acid + Lipoyl-carrier protein E2 <=> [Lipoyl-carrier protein E2]-N6-octanoyl-L-lysine + AMP + Diphosphate (R12429, EC 6.3.1.20). Catalysed by lipoate---protein ligase: CW736_02095.
- (R)-Lipoate => Lipoylprotein. ATP + (R)-Lipoate + Glycine cleavage system H <=> Lipoylprotein + AMP + Diphosphate (R12433, EC 6.3.1.20). Catalysed by lipoate---protein ligase: CW736_02095.
- Dihydrolipoate => Dihydrolipoyl-AMP. ATP + Dihydrolipoate <=> Dihydrolipoyl-AMP + Diphosphate (R12434). Catalysed by lipoate---protein ligase: CW736_02095.
- (R)-Lipoate => Enzyme N6-(lipoyl)lysine. ATP + (R)-Lipoate + Lipoyl-carrier protein E2 <=> Enzyme N6-(lipoyl)lysine + AMP + Diphosphate (R12449, EC 6.3.1.20). Catalysed by lipoate---protein ligase: CW736_02095.

The pathway described above: Lipoic acid metabolism - Nonlabens sp. MB-3u-79
KEGG pathway nob00785
Class: Metabolism > Metabolism of cofactors and vitamins

## Modules complete in this genome
- Glycine cleavage system (M00621)
- Pyruvate oxidation, pyruvate => acetyl-CoA (M00307)
- Lipoic acid biosynthesis, plants and bacteria, octanoyl-ACP => dihydrolipoyl-E2/H (M00881)
